Organism: Bradyrhizobium oligotrophicum S58. Proteins placed by automatic annotation (unreviewed entries).

Sub-pathway: (R)-pantoate from 3-methyl-2-oxobutanoate
Step 1 of 2: 3-methyl-2-oxobutanoate hydroxymethyltransferase (EC 2.1.2.11). Genes: panB (S58_42180, M4Z973)
  (6R)-5,10-methylene-5,6,7,8-tetrahydrofolate + 3-methyl-2-oxobutanoate + H2O = 2-dehydropantoate + (6S)-5,6,7,8-tetrahydrofolate [RHEA:11824]
Step 2 of 2: 2-dehydropantoate 2-reductase (EC 1.1.1.169). Genes: S58_64240 (M4ZEX2), S58_03340 (M4ZJ87)
  (R)-pantoate + NADP(+) = 2-dehydropantoate + NADPH + H(+) [RHEA:16233]

Sub-pathway: (R)-pantothenate from (R)-pantoate and beta-alanine
Step 1 of 1: pantoate--beta-alanine ligase (AMP-forming) (EC 6.3.2.1). Genes: panC (S58_31770, M4ZSG4)
  (R)-pantoate + beta-alanine + ATP = (R)-pantothenate + AMP + diphosphate + H(+) [RHEA:10912]

Pathway: (R)-pantothenate biosynthesis (cofactor biosynthesis) in Bradyrhizobium oligotrophicum S58.
